Organism: Glossina morsitans morsitans. Proteins placed by automatic annotation (unreviewed entries).

Member: protein xylosyltransferase (EC 2.4.2.26). Genes: GMOY008857 (A0A1B0G6B3)
  L-seryl-[protein] + UDP-alpha-D-xylose = 3-O-(beta-D-xylosyl)-L-seryl-[protein] + UDP + H(+) [RHEA:50192]

Pathway: chondroitin sulfate biosynthesis (glycan metabolism) in Glossina morsitans morsitans.
